D-alanine biosynthesis in Agitococcus lubricus

Class: Amino-acid biosynthesis. Proteins placed by automatic annotation (unreviewed entries).

Sub-pathway: D-alanine from L-alanine
Step 1 of 1: alanine racemase (EC 5.1.1.1). Genes: C8N29_10851 (A0A2T5IYT7)
  L-alanine = D-alanine [RHEA:20249]
